Complex: Predicted complex MARCHF7-UBXN1-VWA2
Organism: Homo sapiens
Complex Portal accession: CPX-22489

Components:
1. UBXN1 (UBX domain-containing protein 1, UniProt Q04323)
2. VWA2 (von Willebrand factor A domain-containing protein 2, UniProt Q5GFL6)
3. MARCHF7 (E3 ubiquitin-protein ligase MARCHF7, UniProt Q9H992)

hu.MAP: huMAP3_08795.1
Evidence: machine learning method evidence used in automatic assertion (ECO:0008004)